A KEGG organism pathway
Organism: Dickeya solani IPO 2222 (Prokaryotes > Bacteria > Enterobacteria > Dickeya)
Genes are placed on KEGG's reference pathway by orthology. The organism may not use every step.

[Reaction sequence 1]
1. Acetyl-CoA <=> Acetyl phosphate. Acetyl-CoA + Orthophosphate <=> CoA + Acetyl phosphate (R00230, EC 2.3.1.8). Catalysed by phosphate acetyltransferase: A4U42_01955.
2. Acetyl phosphate <=> Acetate. ATP + Acetate <=> ADP + Acetyl phosphate (R00315, EC 2.7.2.1). Catalysed by acetate kinase: A4U42_01950.

[Reaction sequence 2 (genes listed for only part of it)]
1. Acetyl-CoA => Pyruvate. 2 Reduced ferredoxin + Acetyl-CoA + CO2 + 2 H+ <=> 2 Oxidized ferredoxin + Pyruvate + CoA (R01196, EC 1.2.7.1). Catalysed by pyruvate-ferredoxin/flavodoxin oxidoreductase: A4U42_06370, A4U42_12775. Alternatively: Pyruvate + CoA + Oxidized flavodoxin <=> Acetyl-CoA + CO2 + Reduced flavodoxin (R10866, EC 1.2.8.1). Catalysed by pyruvate-ferredoxin/flavodoxin oxidoreductase: A4U42_06370, A4U42_12775.
2. Pyruvate => Phosphoenolpyruvate. ATP + Pyruvate + H2O <=> AMP + Phosphoenolpyruvate + Orthophosphate (R00199, EC 2.7.9.2). Catalysed by pyruvate, water dikinase: A4U42_00660.
3. Phosphoenolpyruvate => Oxaloacetate. Orthophosphate + Oxaloacetate <=> H2O + Phosphoenolpyruvate + CO2 (R00345, EC 4.1.1.31). Catalysed by phosphoenolpyruvate carboxylase: A4U42_10035.
4. Oxaloacetate => (S)-Malate. (S)-Malate + NAD+ <=> Oxaloacetate + NADH + H+ (R00342, EC 1.1.1.37). Catalysed by malate dehydrogenase: A4U42_12185.
5. (S)-Malate <=> Fumarate. (S)-Malate <=> Fumarate + H2O (R01082, EC 4.2.1.2). Catalysed by fumarate hydratase, class I: A4U42_13370; fumarate hydratase, class II: fumC (A4U42_19575).
6. Fumarate <=> Succinate. Quinone + Succinate <=> Hydroquinone + Fumarate (R02164, EC 1.3.5.1). Catalysed by succinate dehydrogenase flavoprotein subunit: sdhA (A4U42_15340); succinate dehydrogenase iron-sulfur subunit: sdhB (A4U42_15345); succinate dehydrogenase cytochrome b subunit: A4U42_15330; succinate dehydrogenase membrane anchor subunit: sdhD (A4U42_15335); succinate dehydrogenase flavoprotein subunit: A4U42_06515; succinate dehydrogenase iron-sulfur subunit: A4U42_06520; succinate dehydrogenase subunit C: A4U42_06525; succinate dehydrogenase subunit D: A4U42_06530. Alternatively: Succinate + NAD+ <=> Fumarate + NADH + H+ (R00402, EC 1.3.1.6). Catalysed by fumarate reductase (NADH): A4U42_12100.
7. Succinate => Succinyl-CoA. ATP + Succinate + CoA <=> ADP + Orthophosphate + Succinyl-CoA (R00405, EC 6.2.1.5). Catalysed by succinyl-CoA synthetase alpha subunit: A4U42_15365; succinyl-CoA synthetase beta subunit: sucC (A4U42_15360).
8. Succinyl-CoA => 2-Oxoglutarate. Reaction R01197. No gene is listed for this step.
9. 2-Oxoglutarate => Isocitrate. Isocitrate + NADP+ <=> 2-Oxoglutarate + CO2 + NADPH + H+ (R00267, EC 1.1.1.42). Catalysed by isocitrate dehydrogenase: A4U42_20445.
10. Isocitrate => cis-Aconitate. Isocitrate <=> cis-Aconitate + H2O (R01900, EC 4.2.1.3). Catalysed by aconitate hydratase: A4U42_00470; aconitate hydratase 2 / 2-methylisocitrate dehydratase: A4U42_02615, A4U42_05345.
11. cis-Aconitate => Citrate. Citrate <=> cis-Aconitate + H2O (R01325, EC 4.2.1.3). Catalysed by aconitate hydratase: A4U42_00470; aconitate hydratase 2 / 2-methylisocitrate dehydratase: A4U42_02615, A4U42_05345.
12. Citrate => (3S)-Citryl-CoA. Reaction R01322. No gene is listed for this step.
13. (3S)-Citryl-CoA => Oxaloacetate + Acetyl-CoA. Reaction R00354. No gene is listed for this step.

[Further reactions]
  Acetyl-CoA => Malonyl-CoA. ATP + Acetyl-CoA + HCO3- <=> ADP + Orthophosphate + Malonyl-CoA (R00742, EC 6.4.1.2). Catalysed by acetyl-CoA carboxylase, biotin carboxylase subunit: A4U42_10515, A4U42_17915; acetyl-CoA carboxylase carboxyl transferase subunit alpha: A4U42_14040; acetyl-CoA carboxylase carboxyl transferase subunit beta: A4U42_02025; acetyl-CoA carboxylase biotin carboxyl carrier protein: A4U42_10520, A4U42_17910.
  CO2 => Formate. CO2 + Hydrogen <=> Formate (R12754, EC 1.17.98.5). Catalysed by formate dehydrogenase (hydrogenase) / hydrogen-dependent carbon dioxide reductase: A4U42_16460.
  10-Formyltetrahydrofolate => 5,10-Methenyltetrahydrofolate. 5,10-Methenyltetrahydrofolate + H2O <=> 10-Formyltetrahydrofolate + H+ (R01655, EC 3.5.4.9). Catalysed by methylenetetrahydrofolate dehydrogenase (NADP+) / methenyltetrahydrofolate cyclohydrolase: A4U42_02685.
  5,10-Methenyltetrahydrofolate => 5,10-Methylenetetrahydrofolate. 5,10-Methylenetetrahydrofolate + NADP+ <=> 5,10-Methenyltetrahydrofolate + NADPH (R01220, EC 1.5.1.5). Catalysed by methylenetetrahydrofolate dehydrogenase (NADP+) / methenyltetrahydrofolate cyclohydrolase: A4U42_02685.
  5,10-Methylenetetrahydrofolate => 5-Methyltetrahydrofolate. 5-Methyltetrahydrofolate + NAD+ <=> 5,10-Methylenetetrahydrofolate + NADH + H+ (R07168, EC 1.5.1.54). Catalysed by methylenetetrahydrofolate reductase (NADH): metF (A4U42_07845).
  Acetate => Acetyl-CoA. ATP + Acetate + CoA <=> AMP + Diphosphate + Acetyl-CoA (R00235, EC 6.2.1.1). Catalysed by acetyl-CoA synthetase: A4U42_12680.

The pathway described above: Carbon fixation pathways in prokaryotes - Dickeya solani IPO 2222
KEGG pathway dso00720
Class: Metabolism > Energy metabolism

[Modules complete in this genome]
  Phosphate acetyltransferase-acetate kinase pathway, acetyl-CoA => acetate (M00579)
